KBase model GCF_001412575.1: Synthesis and degradation of ketone bodies
Organism: Limnohabitans sp. 103DPR2
3 reactions and 9 genes.
The model file names no subsystems; reactions are grouped by the subsystem or pathway that their identifiers have in BiGG, VMH, KEGG or MetaCyc, so a group may be only a fragment of its pathway.

- NAD + (R)-3-Hydroxybutanoate <=> NADH + H+ + Acetoacetate in the cytosol. (R)-3-Hydroxybutanoate:NAD+ oxidoreductase (EC 1.1.1.30), encoded by L103DPR2_RS02885 and L103DPR2_RS01220 and L103DPR2_RS10355.
- Succinyl-CoA + Acetoacetate <=> Succinate + Acetoacetyl-CoA in the cytosol. succinyl-CoA:acetoacetate CoA-transferase (EC 2.8.3.5), encoded by L103DPR2_RS11220 or L103DPR2_RS11225.
- HMG-CoA <=> Acetyl-CoA + Acetoacetate in the cytosol. (S)-3-hydroxy-3-methylglutaryl-CoA acetoacetate-lyase (acetyl-CoA-forming) (EC 4.1.3.4), encoded by L103DPR2_RS00100 and L103DPR2_RS04500 and L103DPR2_RS03020 and L103DPR2_RS03015.